Gut microbiome atlas model msp_1140: Glycerophospholipid metabolism
Organism: unclassified Gordonibacter (metagenomic species pangenome msp_1140)
7 reactions.
The model file names no subsystems; reactions are grouped by the subsystem or pathway that their identifiers have in BiGG, VMH, KEGG or MetaCyc, so a group may be only a fragment of its pathway.

1. Ethanolamine ammonia-lyase, EC 4.3.1.7
   Aminoethanol => NH3 + Acetaldehyde  (cytosol)

2. sn-Glycerol-3-phosphate:NAD+ 2-oxidoreductase, EC 1.1.1.8, 1.1.1.94, 1.1.1.261
   NADH + H+ + Glycerone-phosphate => NAD + Glycerol-3-phosphate  (cytosol)

3. CDPdiacylglycerol:sn-glycerol-3-phosphate 3-phosphatidyltransferase, EC 2.7.8.5
   Glycerol-3-phosphate + CDP-diacylglycerol => CMP + Phosphatidylglycerophosphate  (cytosol)

4. Phosphatidylglycerophosphate phosphohydrolase, EC 3.1.3.27
   H2O + Phosphatidylglycerophosphate => Phosphate + H+ + Phosphatidylglycerol  (cytosol)

5. rxn06081, EC 2.7.8.-
   CDP-diacylglycerol + Phosphatidylglycerol => CMP + Cardiolipin  (cytosol)

6. CTP:phosphatidate cytidyltransferase, EC 2.7.7.41
   CTP + 1,2-diacyl-sn-glycerol 3-phosphate <=> PPi + CDP-diacylglycerol  (cytosol)

7. Phsophatidyl-L-serine carboxy-lyase, EC 4.1.1.65
   H+ + ps_BS => CO2 + Phosphatidylethanolamine  (cytosol)